Pathway: Ascorbate and aldarate metabolism - Paucimonas lemoignei
KEGG pathway plg00053
Organism: Paucimonas lemoignei (Prokaryotes > Bacteria > Betaproteobacteria > Paucimonas)
Derived from the reference map by orthology, which does not show that the pathway is active here.
Class: Metabolism > Carbohydrate metabolism

Reactions:
L-Gulonate <=> L-Gulono-1,4-lactone. L-Gulono-1,4-lactone + H2O <=> L-Gulonate (R02933, EC 3.1.1.17). Catalysed by gluconolactonase: NCTC10937_03174.
D-Glucuronolactone <=> D-Glucarate. D-Glucuronolactone + NAD+ + 2 H2O <=> D-Glucarate + NADH + H+ (R02957, EC 1.2.1.3). Catalysed by aldehyde dehydrogenase (NAD+): puuC3 (NCTC10937_02751), NCTC10937_01746, gbsA (NCTC10937_04418).
D-Glucarate <=> 5-Dehydro-4-deoxy-D-glucarate. D-Glucarate <=> 5-Dehydro-4-deoxy-D-glucarate + H2O (R02752, EC 4.2.1.40). Catalysed by glucarate dehydratase: gudD_2 (NCTC10937_04452), gudD_1 (NCTC10937_02275).
5-Dehydro-4-deoxy-D-glucarate <=> 2,5-Dioxopentanoate. 5-Dehydro-4-deoxy-D-glucarate <=> 2,5-Dioxopentanoate + H2O + CO2 (R02279, EC 4.2.1.41). Catalysed by 5-dehydro-4-deoxyglucarate dehydratase: mosA (NCTC10937_04575).
2,5-Dioxopentanoate <=> 2-Oxoglutarate. 2,5-Dioxopentanoate + NADP+ + H2O <=> 2-Oxoglutarate + NADPH + H+ (R00264, EC 1.2.1.26, 1.2.1.3). Catalysed by aldehyde dehydrogenase (NAD+): puuC3, NCTC10937_01746, gbsA; 2,5-dioxopentanoate dehydrogenase: aldH_1 (NCTC10937_02223), aldH_2 (NCTC10937_02839).
D-Glucarate <=> 2-Dehydro-3-deoxy-D-glucarate. D-Glucarate <=> 2-Dehydro-3-deoxy-D-glucarate + H2O (R08056, EC 4.2.1.40). Catalysed by glucarate dehydratase: gudD_2, gudD_1.
L-Lyxonate => 2-Dehydro-3-deoxy-L-arabinonate. L-Lyxonate <=> 2-Dehydro-3-deoxy-L-arabinonate + H2O (R12761, EC 4.2.1.176). Catalysed by L-lyxonate dehydratase: rhmD (NCTC10937_00902).
D-Galacturonate => D-Galactaro-1,5-lactone. D-Galacturonate + NAD+ <=> D-Galactaro-1,5-lactone + NADH + H+ (R10841, EC 1.1.1.203). Catalysed by uronate dehydrogenase: NCTC10937_04647.
D-Galactaro-1,5-lactone <=> D-Galactaro-1,4-lactone (R10846, EC 5.4.1.4). Catalysed by D-galactarolactone isomerase: NCTC10937_02739.
L-Arabinonate <=> 2-Dehydro-3-deoxy-L-arabinonate. L-Arabinonate <=> 2-Dehydro-3-deoxy-L-arabinonate + H2O (R02522, EC 4.2.1.25). Catalysed by L-arabonate dehydrase: ilvD_2 (NCTC10937_01779).
D-Galactarate <=> 5-Dehydro-4-deoxy-D-glucarate. D-Galactarate <=> 5-Dehydro-4-deoxy-D-glucarate + H2O (R05608, EC 4.2.1.42). Catalysed by galactarate dehydratase: garD (NCTC10937_04573); L-talarate/galactarate dehydratase: mdlA_1 (NCTC10937_00398).

Compounds on the reference map, across all species:
Pyruvate; 2-Oxoglutarate; UDP-glucose; Ascorbate; GDP-mannose; myo-Inositol; UDP-glucuronate; D-Glucuronate; D-Arabinose; D-Xylulose 5-phosphate; L-Arabinose; D-Galacturonate; 2,5-Dioxopentanoate; L-Arabinonate; D-Tagaturonate; UDP-D-galacturonate; 3-Dehydro-L-gulonate; D-Arabinono-1,4-lactone; 5-Dehydro-4-deoxy-D-glucarate; 2-Dehydro-3-deoxy-L-arabinonate; L-Gulonate; D-Glucarate; D-Arabinonate; D-Galactarate; L-Gulono-1,4-lactone; Monodehydroascorbate; L-Ribulose 5-phosphate; L-Arabinono-1,4-lactone; L-Galactono-1,4-lactone; 2-Hydroxy-3-oxopropanoate; Threonate; L-Galactose; GDP-L-galactose; D-Glucuronolactone; beta-D-Glucuronoside; 3-Dehydro-L-threonate; L-xylo-Hexulonolactone; L-Xylulose 5-phosphate; 2-Dehydro-3-deoxy-D-xylonate; 2-Dehydro-3-deoxy-D-glucarate; 1-Phospho-alpha-D-galacturonate; (4R,5S)-4,5,6-Trihydroxy-2,3-dioxohexanoate; D-Glucuronate 1-phosphate; L-Xylonate; L-Lyxonate; Dehydroascorbate; Dehydro-D-arabinono-1,4-lactone; 3-Dehydro-L-gulonate 6-phosphate; L-Gulose; L-Gulose 1-phosphate; GDP-L-gulose; beta-L-Galactose 1-phosphate; L-Galactonate; L-Ascorbate 6-phosphate; D-Galactaro-1,5-lactone; D-Galactaro-1,4-lactone; L-Galactono-1,5-lactone

Related pathways:
Citrate cycle (TCA cycle); Pentose and glucuronate interconversions; Fructose and mannose metabolism; Amino sugar and nucleotide sugar metabolism; Glyoxylate and dicarboxylate metabolism
